Organism: Streptomyces palmae. Proteins placed by automatic annotation (unreviewed entries).

Other members. Genes: E4099_13455 (A0A4Z0H7D6)

Pathway: glycosylphosphatidylinositol-anchor biosynthesis (glycolipid biosynthesis) in Streptomyces palmae.
